Pyrimidine degradation in Urechidicola croceus LPB0138

Genome GCF_001761325.1 (Bacteroidota); 3 of 7 orthologous groups present.

- RidA, Enamine deaminase RidA (COG0251; EC 3.5.99.10): LPB138_RS04535 (WP_070236133.1, 152 aa), LPB138_RS05970 (WP_070236388.1, 126 aa)
- NfnB, Malonic semialdehyde reductase (COG0778; EC 1.1.1.298): LPB138_RS05370 (WP_070236283.1, 210 aa), LPB138_RS05765 (WP_317038960.1, 211 aa)
- RutF, NADH-flavin reductase (COG1853; EC 1.5.1.42): LPB138_RS06680 (WP_070236515.1, 210 aa)
Not found in this genome: SsuD (COG2141), PncA (COG1335), YdfG (COG4221), UraA (COG2233)
